L-phenylalanine biosynthesis in Mycobacterium riyadhense

Class: Amino-acid biosynthesis. Proteins placed by automatic annotation (unreviewed entries).

Sub-pathway: phenylpyruvate from prephenate
Step 1 of 1: prephenate dehydratase (EC 4.2.1.51). Genes: pheA (AWC22_02490, A0A1X2BR33)
  prephenate + H(+) = 3-phenylpyruvate + CO2 + H2O [RHEA:21648]
